Organism: Rattus norvegicus (translated from human by orthology)

Regulation collected from pathway and interaction resources:
E2f4 regulates transcription of [this gene product] [HTRIdb; PMID 17531812]
Foxp3 regulates transcription of [this gene product] [HTRIdb; PMID 20554955]

Target: Hikeshi
Identifier: Q5M808
Protein name: Protein Hikeshi